Organism: Bizionia saleffrena. Proteins placed by automatic annotation (unreviewed entries).

Sub-pathway: GMP from XMP (L-Gln route)
Step 1 of 1: GMP synthase (glutamine-hydrolyzing) (EC 6.3.5.2). Genes: guaA (ES676_00620, A0A8H2LFQ0)
  XMP + L-glutamine + ATP + H2O = GMP + L-glutamate + AMP + diphosphate + 2 H(+) [RHEA:11680]

Pathway: GMP biosynthesis (purine metabolism) in Bizionia saleffrena.
